Pathway: Longevity regulating pathway - Pongo pygmaeus (Bornean orangutan)
KEGG pathway ppyg04211
Organism: Pongo pygmaeus (Bornean orangutan) (Eukaryotes > Animals > Mammals > Primates)
The steps and any description are KEGG's general ones. This genome's genes are matched to them by orthology.
Class: Organismal Systems > Aging

Interactions and regulation (reference wiring, genes placed by orthology):
- KL inhibits INSR/129044937 [INSR] and IRS1/IRS2/IRS4.
- INSR/129044937 [INSR] activates IRS1/IRS2/IRS4.
- IRS1/IRS2/IRS4 activates PIK3CD group (PIK3CD, PIK3CB, PIK3CA, PIK3R2, PIK3R1, PIK3R3).
- PIK3CD group activates Phosphatidylinositol-3,4,5-trisphosphate.
- Phosphatidylinositol-3,4,5-trisphosphate activates AKT1/AKT2/AKT3.
- AKT1/AKT2/AKT3 activates ADCY1 group (ADCY1, ADCY2, ADCY3, ADCY4, ADCY5, ADCY6, ADCY7, ADCY8, ADCY9).
- AKT1/AKT2/AKT3 activates MTOR/RPTOR/AKT1S1 by phosphorylation.
- AKT1/AKT2/AKT3 inhibits the complex of TSC2 + TSC1.
- AKT1/AKT2/AKT3 inhibits FOXO1/FOXO3/129036284 [FOXO1] by phosphorylation.
- ADCY1 group activates 3',5'-Cyclic AMP.
- 3',5'-Cyclic AMP activates PRKACA/PRKACB/PRKACG.
- PRKACA/PRKACB/PRKACG inhibits FOXO1/FOXO3/129036284 [FOXO1] by phosphorylation.
- PRKACA/PRKACB/PRKACG induces expression of EHMT2/EHMT1.
- FOXO1/FOXO3/129036284 [FOXO1] induces expression of SOD2, CAT and ATG5.
- The complex of TSC2 + TSC1 inhibits RHEB.
- RHEB activates MTOR/RPTOR/AKT1S1.
- MTOR/RPTOR/AKT1S1 activates RPS6KB2 group (RPS6KB2, RPS6KB1, 129016554 [RPS6KB], 129016567 [RPS6KB], 129016569 [RPS6KB], 129016996 [RPS6KB], 129017014 [RPS6KB]) by phosphorylation.
- MTOR/RPTOR/AKT1S1 inhibits the complex of ULK1 + RB1CC1 + ATG13 + ATG101 and EIF4EBP1 by phosphorylation.
- EIF4EBP1 inhibits EIF4E2 group (EIF4E2, EIF4E, EIF4E1B, 129038430 [EIF4E]).
- INS activates INSR/129044937 [INSR].
- IGF1 activates IGF1R.
- IGF1R activates HRAS/KRAS/NRAS.
- HRAS/KRAS/NRAS activates PIK3CD group.
- KL inhibits IGF1R.
- Sirolimus activates MTOR/RPTOR/AKT1S1.
- ADIPOQ activates ADIPOR2/ADIPOR1.
- ADIPOR2/ADIPOR1 activates APPL1.
- APPL1 activates Calcium cation.
- Calcium cation activates CAMKK2.
- CAMKK2 activates PRKAA2 group (PRKAA2, PRKAA1, PRKAB1, PRKAB2, PRKAG1, PRKAG3, PRKAG2) and CAMK4 by phosphorylation.
- PRKAA2 group activates the complex of TSC2 + TSC1 by phosphorylation.
- PRKAA2 group activates NAD+.
- PRKAA2 group inhibits MTOR/RPTOR/AKT1S1.
- PRKAA2 group activates FOXO1/FOXO3/129036284 [FOXO1].
- NAD+ activates SIRT1.
- SIRT1 activates PPARGC1A and FOXO1/FOXO3/129036284 [FOXO1].
- SIRT1 inhibits BAX, TP53, NFKB1/RELA and PPARG.
- CAMK4 indirectly induces expression of PPARGC1A.
- Metformin indirectly activates PRKAA2 group.
- Metformin indirectly inhibits MTOR/RPTOR/AKT1S1.
- AMP indirectly activates STK11.
- STK11 activates PRKAA2 group by phosphorylation.
- TP53 induces expression of SESN3/SESN1/SESN2.
- SESN3/SESN1/SESN2 activates PRKAA2 group.
- Resveratrol indirectly activates SIRT1.

Genes:
- PIK3CD (129008277): (RefSeq) phosphatidylinositol 4,5-bisphosphate 3-kinase catalytic subunit delta isoform isoform X1 [K00922; EC 2.7.1.153]
- PIK3CB (129033450): (RefSeq) phosphatidylinositol 4,5-bisphosphate 3-kinase catalytic subunit beta isoform isoform X1 [K00922; EC 2.7.1.153]
- PIK3CA (129034089): (RefSeq) phosphatidylinositol 4,5-bisphosphate 3-kinase catalytic subunit alpha isoform [K00922; EC 2.7.1.153]
- BAX (129020237): (RefSeq) apoptosis regulator BAX isoform X2 [K02159]
- NFKB1 (129034831): nuclear factor NF-kappa-B p105 subunit [K02580]
- PIK3R2 (129020276): phosphoinositide-3-kinase regulatory subunit alpha/beta/delta [K02649]
- PIK3R1 (129036613): phosphoinositide-3-kinase regulatory subunit alpha/beta/delta [K02649]
- PIK3R3 (129037454): phosphoinositide-3-kinase regulatory subunit alpha/beta/delta [K02649]
- HRAS (129007179): GTPase HRas [K02833]
- EIF4E2 (129031349): translation initiation factor 4E [K03259]
- EIF4E (129035177): translation initiation factor 4E [K03259]
- EIF4E1B (129037205): translation initiation factor 4E [K03259]
- 129038430: translation initiation factor 4E [K03259]
- CAT (129008154): (RefSeq) catalase [K03781; EC 1.11.1.6]
- PRKACA (129019356): (RefSeq) cAMP-dependent protein kinase catalytic subunit alpha isoform X1 [K04345; EC 2.7.11.11]
- PRKACB (129034992): (RefSeq) cAMP-dependent protein kinase catalytic subunit beta isoform X1 [K04345; EC 2.7.11.11]
- PRKACG (129044040): (RefSeq) cAMP-dependent protein kinase catalytic subunit gamma [K04345; EC 2.7.11.11]
- 129014315: cyclic AMP-dependent transcription factor ATF-4 [K04374]
- ATF4 (129023445): cyclic AMP-dependent transcription factor ATF-4 [K04374]
- ATF2 (129031088): cyclic AMP-dependent transcription factor ATF-2 [K04450]
- TP53 (129017148): (RefSeq) cellular tumor antigen P53 [K04451]
- AKT1 (129012311): (RefSeq) RAC-alpha serine/threonine-protein kinase isoform X1 [K04456; EC 2.7.11.1]
- AKT2 (129019700): (RefSeq) RAC-beta serine/threonine-protein kinase isoform X1 [K04456; EC 2.7.11.1]
- AKT3 (129043915): (RefSeq) RAC-gamma serine/threonine-protein kinase isoform X1 [K04456; EC 2.7.11.1]
- INS (129007934): (RefSeq) insulin [K04526]
- INSR (129020822): (RefSeq) insulin receptor isoform X1 [K04527; EC 2.7.10.1]
- 129044937: LOW QUALITY PROTEIN: insulin receptor-like [K04527; EC 2.7.10.1]
- SOD2 (129038833): (RefSeq) superoxide dismutase [Mn], mitochondrial isoform X1 [K04564; EC 1.15.1.1]
- RPS6KB2 (129007480): (RefSeq) ribosomal protein S6 kinase beta-2 isoform X2 [K04688; EC 2.7.11.1]
- 129016554: ribosomal protein S6 kinase beta-1-like isoform X1 [K04688; EC 2.7.11.1]
- 129016567: ribosomal protein S6 kinase beta-1-like isoform X1 [K04688; EC 2.7.11.1]
- 129016569: ribosomal protein S6 kinase beta-1-like isoform X1 [K04688; EC 2.7.11.1]
- 129016996: ribosomal protein S6 kinase beta-1-like [K04688; EC 2.7.11.1]
- 129017014: ribosomal protein S6 kinase beta-1-like isoform X2 [K04688; EC 2.7.11.1]
- RPS6KB1 (129017077): (RefSeq) ribosomal protein S6 kinase beta-1 isoform X1 [K04688; EC 2.7.11.1]
- RELA (129008417): transcription factor p65 [K04735]
- IGF1R (129013948): (RefSeq) insulin-like growth factor 1 receptor isoform X1 [K05087; EC 2.7.10.1]
- IGF1 (129010938): (RefSeq) insulin-like growth factor I isoform X1 [K05459]
- CAMK4 (129036632): (RefSeq) calcium/calmodulin-dependent protein kinase type IV isoform X1 [K05869; EC 2.7.11.17]
- CREB1 (129031993): cyclic AMP-responsive element-binding protein 1 [K05870]
- IRS2 (129011530): insulin receptor substrate 2 [K07187]
- PRKAA2 (129011736): (RefSeq) 5'-AMP-activated protein kinase catalytic subunit alpha-2 isoform X1 [K07198; EC 2.7.11.31]
- PRKAA1 (129037473): (RefSeq) 5'-AMP-activated protein kinase catalytic subunit alpha-1 isoform X1 [K07198; EC 2.7.11.31]
- PRKAB1 (129009975): 5'-AMP-activated protein kinase, regulatory beta subunit [K07199]
- PRKAB2 (129028477): 5'-AMP-activated protein kinase, regulatory beta subunit [K07199]
- PRKAG1 (129009396): 5'-AMP-activated protein kinase, regulatory gamma subunit [K07200]
- PRKAG3 (129031814): 5'-AMP-activated protein kinase, regulatory gamma subunit [K07200]
- PRKAG2 (129039991): 5'-AMP-activated protein kinase, regulatory gamma subunit [K07200]
- FOXO1 (129011247): forkhead box protein O1 [K07201]
- 129036284: forkhead box protein O1 [K07201]
- PPARGC1A (129034980): alpha peroxisome proliferator-activated receptor gamma coactivator 1-alpha [K07202]
- MTOR (129008000): (RefSeq) serine/threonine-protein kinase mTOR [K07203; EC 2.7.11.1]
- RPTOR (129017804): regulatory associated protein of mTOR [K07204]
- EIF4EBP1 (129042495): eukaryotic translation initiation factor 4E binding protein 1 [K07205]
- TSC1 (129043393): tuberous sclerosis 1 [K07206]
- TSC2 (129015967): (RefSeq) tuberin isoform X1 [K07207]
- RHEB (129039990): Ras homolog enriched in brain [K07208]
- ADIPOQ (129033936): (RefSeq) adiponectin [K07296]
- ADIPOR2 (129009732): adiponectin receptor [K07297]
- ADIPOR1 (129035184): adiponectin receptor [K07297]
- STK11 (129020671): (RefSeq) serine/threonine-protein kinase STK11 isoform X1 [K07298; EC 2.7.11.1]
- CAMKK2 (129009707): (RefSeq) calcium/calmodulin-dependent protein kinase kinase 2 isoform X1 [K07359; EC 2.7.11.17]
- KRAS (129009714): GTPase KRas [K07827]
- NRAS (129019833): GTPase NRas [K07828]
- ADCY1 (129040360): (RefSeq) adenylate cyclase type 1 [K08041; EC 4.6.1.1]
- ADCY2 (129036477): (RefSeq) adenylate cyclase type 2 isoform X1 [K08042; EC 4.6.1.1]
- ADCY3 (129030192): (RefSeq) adenylate cyclase type 3 isoform X1 [K08043; EC 4.6.1.1]
- ADCY4 (129012612): (RefSeq) adenylate cyclase type 4 isoform X1 [K08044; EC 4.6.1.1]
- ADCY5 (129032789): (RefSeq) adenylate cyclase type 5 isoform X1 [K08045; EC 4.6.1.1]
- ADCY6 (129009382): (RefSeq) adenylate cyclase type 6 isoform X2 [K08046; EC 4.6.1.1]
- ADCY7 (129015265): (RefSeq) adenylate cyclase type 7 [K08047; EC 4.6.1.1]
- ADCY8 (129043074): (RefSeq) adenylate cyclase type 8 isoform X1 [K08048; EC 4.6.1.1]
- ADCY9 (129016354): (RefSeq) adenylate cyclase type 9 isoform X2 [K08049; EC 4.6.1.1]
- ATG13 (129008031): autophagy-related protein 13 [K08331]
- ATG5 (129037802): autophagy-related protein 5 [K08339]
- PPARG (129032700): peroxisome proliferator-activated receptor gamma [K08530]
- APPL1 (129032463): DCC-interacting protein 13 alpha [K08733]
- CREB5 (129040906): cyclic AMP-responsive element-binding protein 5 [K09047]
- CREB3L1 (129008044): cyclic AMP-responsive element-binding protein 3 [K09048]
- CREB3L4 (129019132): cyclic AMP-responsive element-binding protein 3 [K09048]
- CREB3L3 (129020317): cyclic AMP-responsive element-binding protein 3 [K09048]
- CREB3L2 (129040410): cyclic AMP-responsive element-binding protein 3 [K09048]
- CREB3 (129044236): cyclic AMP-responsive element-binding protein 3 [K09048]
- ATF6B (129039437): cyclic AMP-dependent transcription factor ATF-6 beta [K09049]
- FOXO3 (129037828): forkhead box protein O3 [K09408]
- SESN3 (129007365): sestrin 1/3 [K10141]
- SESN1 (129037835): sestrin 1/3 [K10141]
- SIRT1 (129006724): (RefSeq) NAD-dependent protein deacetylase sirtuin-1 isoform X1 [K11411; EC 2.3.1.286]
- EHMT2 (129039424): (RefSeq) histone-lysine N-methyltransferase EHMT2 isoform X2 [K11420; EC 2.1.1.355]
- EHMT1 (129044219): (RefSeq) histone-lysine N-methyltransferase EHMT1 isoform X3 [K11420; EC 2.1.1.355]
- KL (129011793): (RefSeq) klotho [K14756; EC 3.2.1.31]
- IRS1 (129031768): insulin receptor substrate 1 [K16172]
- AKT1S1 (129020477): proline-rich AKT1 substrate 1 [K16184]
- IRS4 (129024624): insulin receptor substrate 4 [K17446]
- RB1CC1 (129042021): (RefSeq) RB1-inducible coiled-coil protein 1 isoform X1 [K17589]
- ATG101 (129010202): autophagy-related protein 101 [K19730]
- SESN2 (129042336): sestrin 2 [K20394]
- ULK1 (129010510): (RefSeq) serine/threonine-protein kinase ULK1 isoform X2 [K21357; EC 2.7.11.1]
